L-valine degradation in Fasciola gigantica

Class: Amino-acid degradation. Proteins placed by automatic annotation (unreviewed entries).

Member: 3-hydroxyisobutyrate dehydrogenase (EC 1.1.1.31). Genes: FGIG_07912 (A0A504Z7W2)
  3-hydroxy-2-methylpropanoate + NAD(+) = 2-methyl-3-oxopropanoate + NADH + H(+) [RHEA:17681]
Member: 3-hydroxyisobutyryl-CoA hydrolase (EC 3.1.2.4). Genes: FGIG_12241 (A0A504YAD5), FGIG_11164 (A0A504YG14)
  3-hydroxy-2-methylpropanoyl-CoA + H2O = 3-hydroxy-2-methylpropanoate + CoA + H(+) [RHEA:20888]
